# OGLUM02G11370 targets

Organism: Oryza glumaepatula
Source: PlantRegMap
Method: promoter scan with the factor's binding motif, no further support

Genes with the motif in their promoter (774):
OGLUM12G18720, OGLUM01G27100, OGLUM11G22860, OGLUM08G05830, OGLUM12G00160, OGLUM05G14190, OGLUM10G08950, OGLUM07G13040, OGLUM09G18080, OGLUM01G02810, OGLUM01G41940, OGLUM12G04160, OGLUM06G11060, OGLUM04G04470, OGLUM01G48430, OGLUM02G23890, OGLUM03G16840, OGLUM12G08160, OGLUM06G26730, OGLUM10G17490, OGLUM04G14800, OGLUM09G07580, OGLUM02G24740, OGLUM01G46750, OGLUM12G18020,
OGLUM08G10070, OGLUM02G08640, OGLUM09G16350, OGLUM05G15960, OGLUM08G17730, OGLUM02G12060, OGLUM07G22440, OGLUM02G16590, OGLUM09G19240, OGLUM03G26660, OGLUM01G23690, OGLUM07G20840, OGLUM05G06110, OGLUM04G09630, OGLUM05G10130, OGLUM07G14900, OGLUM11G08390, OGLUM06G14530, OGLUM10G01470, OGLUM02G22830, EPlOGLuG00000000586, OGLUM06G01380, OGLUM07G03360, OGLUM03G00080, OGLUM01G03370,
OGLUM10G00800, EPlOGLuG00000003246, EPlOGLuG00000000805, OGLUM07G04690, OGLUM06G29650, OGLUM03G18860, OGLUM12G08490, OGLUM12G06270, OGLUM03G01250, OGLUM11G09260, OGLUM08G05660, OGLUM06G25340, OGLUM04G12130, OGLUM04G13440, OGLUM07G24250, OGLUM08G14790, OGLUM01G16530, OGLUM11G09050, OGLUM07G16280, OGLUM04G21290, OGLUM01G10290, OGLUM01G29200, OGLUM11G10240, OGLUM09G03370, OGLUM11G01490,
OGLUM03G15900, OGLUM02G04370, EPlOGLuG00000001639, OGLUM07G08820, OGLUM03G33850, OGLUM02G02300, OGLUM01G40840, OGLUM06G01860, OGLUM02G23540, OGLUM02G27200, OGLUM03G03330, OGLUM12G07210, OGLUM11G07540, OGLUM08G02820, OGLUM03G34430, OGLUM02G01010, OGLUM06G21290, OGLUM01G13400, OGLUM09G07860, OGLUM03G22000, OGLUM02G09080, OGLUM11G08790, OGLUM01G33110, OGLUM12G21790, OGLUM06G13550,
OGLUM01G48590, OGLUM12G11610, OGLUM04G00600, EPlOGLuG00000003055, EPlOGLuG00000001446, OGLUM01G32410, OGLUM02G33050, OGLUM01G25540, OGLUM11G02350, OGLUM02G04260, OGLUM06G12540, OGLUM03G37100, OGLUM04G14140, OGLUM02G25490, OGLUM05G09280, OGLUM01G09710, OGLUM01G42830, OGLUM05G12150, OGLUM07G22090, OGLUM12G15970, EPlOGLuG00000002830, OGLUM05G09930, OGLUM09G08600, OGLUM07G10160, OGLUM07G26350,
EPlOGLuG00000003367, OGLUM02G11230, OGLUM11G19020, OGLUM10G18170, OGLUM04G22110, OGLUM05G00810, OGLUM08G22640, OGLUM11G06480, OGLUM03G25850, OGLUM07G25510, OGLUM12G04250, OGLUM12G05520, OGLUM10G17040, OGLUM08G08750, OGLUM06G25740, OGLUM09G08920, OGLUM04G00290, OGLUM07G15200, OGLUM02G23070, EPlOGLuG00000000996, OGLUM11G22070, OGLUM01G46080, OGLUM10G02110, OGLUM03G30010, OGLUM03G41490,
OGLUM05G16720, OGLUM07G23360, OGLUM07G27380, OGLUM09G09820, OGLUM01G12260, OGLUM07G09120, OGLUM03G00640, OGLUM09G16970, OGLUM01G14490, OGLUM08G03660, OGLUM07G27220, OGLUM02G01570, OGLUM12G19220, OGLUM07G24030, OGLUM07G23550, OGLUM10G09300, OGLUM12G05460, OGLUM08G03740, OGLUM09G18600, OGLUM02G38820, OGLUM11G16280, OGLUM06G19260, OGLUM03G07370, OGLUM10G17320, OGLUM10G00760,
OGLUM01G33280, OGLUM11G14070, OGLUM07G13420, OGLUM03G28100, OGLUM01G46970, OGLUM02G00570, OGLUM01G07240, OGLUM08G04600, OGLUM04G09970, OGLUM03G15940, OGLUM07G18380, OGLUM06G17400, OGLUM07G02550, OGLUM05G18220, OGLUM01G46600, OGLUM05G09080, OGLUM01G28760, OGLUM12G05090, OGLUM01G24830, OGLUM04G18430, OGLUM02G13690, OGLUM08G24900, OGLUM03G15000, OGLUM01G20090, OGLUM05G20350,
OGLUM12G06900, OGLUM05G07050, OGLUM07G24480, OGLUM06G05250, OGLUM04G25370, OGLUM08G22100, OGLUM09G20640, EPlOGLuG00000001616, OGLUM09G07740, OGLUM05G17180, EPlOGLuG00000001806, OGLUM11G08200, OGLUM10G09950, OGLUM08G17710, OGLUM12G18910, OGLUM07G14530, OGLUM11G15520, OGLUM11G04350, OGLUM03G32190, OGLUM10G18650, OGLUM10G09400, OGLUM10G00360, OGLUM05G12420, OGLUM04G09790, OGLUM09G04890,
OGLUM08G04750, OGLUM03G30410, OGLUM04G22060, OGLUM02G38660, OGLUM05G18360, OGLUM01G03820, OGLUM07G01150, OGLUM02G03490, OGLUM04G14830, OGLUM04G17460, OGLUM12G01870, EPlOGLuG00000002295, OGLUM04G25470, OGLUM08G23170, OGLUM03G07690, EPlOGLuG00000002154, OGLUM07G13910, OGLUM11G16800, OGLUM03G24350, OGLUM01G47610, OGLUM02G09600, OGLUM08G06710, OGLUM01G13180, OGLUM07G23660, EPlOGLuG00000000527,
OGLUM10G04900, OGLUM08G15470, OGLUM07G00570, EPlOGLuG00000002307, EPlOGLuG00000002036, OGLUM04G15800, OGLUM06G13650, OGLUM12G06190, OGLUM05G00880, OGLUM01G11460, OGLUM03G16910, OGLUM01G43960, OGLUM05G16930, OGLUM01G23500, OGLUM06G11640, OGLUM02G19200, OGLUM04G02360, OGLUM11G16110, EPlOGLuG00000002676, OGLUM01G48960, OGLUM01G02870, OGLUM04G00190, OGLUM07G01780, EPlOGLuG00000000744, OGLUM11G17530,
OGLUM01G18360, OGLUM11G17500, OGLUM10G08490, OGLUM11G02110, OGLUM11G03790, OGLUM02G12690, OGLUM05G21040, OGLUM11G02840, OGLUM11G14620, OGLUM06G18770, OGLUM07G21090, OGLUM07G18810, OGLUM06G24400, OGLUM06G08330, OGLUM01G30920, OGLUM10G11540, OGLUM06G21820, OGLUM01G40910, OGLUM07G19270, OGLUM06G24520, EPlOGLuG00000003472, OGLUM05G00690, OGLUM06G02260, EPlOGLuG00000001559, OGLUM10G12620,
OGLUM01G45630, EPlOGLuG00000001825, OGLUM06G02300, OGLUM12G02100, OGLUM01G20140, OGLUM12G04420, OGLUM03G20310, OGLUM10G12930, OGLUM01G22630, OGLUM02G01290, OGLUM04G17190, OGLUM07G24050, OGLUM03G37720, OGLUM01G17980, OGLUM06G05330, OGLUM09G06690, OGLUM03G18540, OGLUM02G09570, OGLUM04G08490, OGLUM02G26000, OGLUM04G00590, OGLUM09G16920, OGLUM03G03890, OGLUM06G16900, EPlOGLuG00000001334,
OGLUM03G29350, OGLUM01G22870, OGLUM08G02320, OGLUM08G15370, OGLUM01G02840, OGLUM09G16480, OGLUM03G06550, OGLUM04G02270, OGLUM07G02360, EPlOGLuG00000002530, OGLUM12G20470, OGLUM08G02260, OGLUM04G24700, OGLUM05G20750, OGLUM02G25380, OGLUM11G15050, OGLUM12G17860, OGLUM03G00800, OGLUM03G18530, OGLUM04G02740, OGLUM04G10590, OGLUM10G07320, OGLUM06G22950, EPlOGLuG00000003174, OGLUM10G19240,
OGLUM11G21440, OGLUM06G00060, EPlOGLuG00000002162, OGLUM04G06840, OGLUM02G35420, OGLUM04G19370, OGLUM12G13880, OGLUM12G04800, OGLUM10G08460, OGLUM09G20320, OGLUM06G23300, OGLUM01G19190, OGLUM01G22080, OGLUM11G14090, OGLUM05G05060, OGLUM03G32620, EPlOGLuG00000002360, EPlOGLuG00000001823, OGLUM03G36600, EPlOGLuG00000001547, OGLUM11G18100, OGLUM05G06690, OGLUM10G12610, OGLUM08G08570, OGLUM04G02330,
OGLUM10G13280, OGLUM06G12300, OGLUM02G35510, OGLUM08G03870, OGLUM06G25580, OGLUM10G03990, OGLUM06G18440, OGLUM03G37070, OGLUM05G20390, OGLUM05G02640, EPlOGLuG00000002909, OGLUM03G22830, OGLUM12G17460, OGLUM01G27240, OGLUM01G26250, OGLUM03G26120, OGLUM02G35650, OGLUM01G46900, OGLUM01G30960, OGLUM11G11740, OGLUM03G34520, EPlOGLuG00000001874, OGLUM03G02870, OGLUM01G38230, OGLUM03G00200,
OGLUM12G09890, OGLUM12G20480, OGLUM05G07560, OGLUM08G07140, OGLUM03G07700, OGLUM10G01170, OGLUM02G28690, OGLUM12G14840, OGLUM02G11040, OGLUM02G21040, OGLUM05G02860, OGLUM06G05320, OGLUM03G22080, OGLUM03G08770, OGLUM04G23280, OGLUM01G22130, OGLUM05G28170, OGLUM08G00100, OGLUM03G16180, OGLUM03G25200, OGLUM06G03220, OGLUM06G26900, OGLUM08G12580, OGLUM06G12960, OGLUM05G00800,
OGLUM06G20660, OGLUM01G49220, OGLUM11G00150, OGLUM06G12000, OGLUM05G27310, OGLUM09G10660, OGLUM10G19550, OGLUM06G11410, OGLUM07G15610, OGLUM04G15010, OGLUM03G09390, OGLUM12G14830, OGLUM08G13510, OGLUM05G23700, EPlOGLuG00000003442, OGLUM10G02730, OGLUM04G12710, OGLUM01G00670, OGLUM03G20400, OGLUM10G17850, OGLUM05G03090, OGLUM02G22420, OGLUM04G21910, OGLUM09G06060, OGLUM12G01740,
OGLUM02G17840, OGLUM01G47890, OGLUM10G09320, OGLUM03G07810, OGLUM02G35920, OGLUM01G18100, OGLUM08G24530, OGLUM01G24630, OGLUM05G17730, OGLUM10G00550, OGLUM07G23340, OGLUM06G24430, OGLUM02G05590, OGLUM06G03630, OGLUM04G01420, OGLUM10G03290, OGLUM11G06720, OGLUM01G06900, OGLUM02G09770, OGLUM02G36690, OGLUM02G20680, OGLUM03G08760, OGLUM01G24310, OGLUM04G17940, OGLUM06G27750,
EPlOGLuG00000003340, OGLUM11G19330, OGLUM12G17920, OGLUM03G31060, OGLUM03G05480, EPlOGLuG00000002095, OGLUM08G07990, OGLUM11G22240, OGLUM01G03550, OGLUM06G15530, OGLUM04G20940, OGLUM05G21100, OGLUM11G17490, OGLUM12G06670, OGLUM02G05830, OGLUM09G15510, OGLUM02G18150, OGLUM10G13000, OGLUM01G03560, OGLUM04G06290, OGLUM04G12330, OGLUM02G19780, OGLUM03G31710, OGLUM07G09300, OGLUM11G14360,
OGLUM02G07970, OGLUM03G07860, OGLUM07G06010, OGLUM06G25710, OGLUM09G09570, OGLUM08G16190, EPlOGLuG00000000039, OGLUM05G00700, OGLUM04G26850, OGLUM05G24520, OGLUM05G08650, OGLUM01G46530, OGLUM02G29110, OGLUM08G06190, OGLUM11G20910, OGLUM01G35180, OGLUM10G19880, OGLUM12G05870, OGLUM09G16770, OGLUM01G11040, OGLUM08G02660, OGLUM05G15000, OGLUM08G05180, OGLUM05G26760, OGLUM02G15040,
OGLUM06G25690, OGLUM04G07430, EPlOGLuG00000003551, OGLUM11G21310, OGLUM11G20050, OGLUM01G39560, OGLUM02G23040, OGLUM01G03830, OGLUM06G23000, OGLUM02G04270, OGLUM04G28120, OGLUM08G13080, OGLUM02G10190, OGLUM07G02630, OGLUM06G13230, OGLUM03G03820, OGLUM04G19780, OGLUM08G11930, OGLUM05G11140, OGLUM01G15880, EPlOGLuG00000001647, OGLUM04G01820, OGLUM02G08750, OGLUM01G48620, OGLUM04G13580,
OGLUM11G21870, OGLUM12G15070, OGLUM05G23920, OGLUM03G06340, OGLUM08G20550, OGLUM08G11480, OGLUM02G38260, OGLUM11G00110, OGLUM05G16470, OGLUM07G23990, OGLUM05G01800, OGLUM05G15440, OGLUM09G10750, EPlOGLuG00000003440, OGLUM10G13820, OGLUM02G37520, OGLUM08G04650, OGLUM10G11880, OGLUM06G26890, OGLUM08G01130, OGLUM01G24160, OGLUM06G20100, OGLUM04G02730, OGLUM11G07530, OGLUM09G05320,
OGLUM06G25440, OGLUM12G21110, OGLUM06G14560, OGLUM12G15550, OGLUM12G21030, OGLUM02G15940, OGLUM04G02110, OGLUM02G21760, OGLUM02G04070, OGLUM05G14870, OGLUM02G00550, OGLUM10G09920, OGLUM02G28250, OGLUM06G22810, EPlOGLuG00000001787, OGLUM02G26790, OGLUM01G06080, OGLUM07G04530, OGLUM06G14950, OGLUM03G32780, OGLUM09G20760, OGLUM02G08520, OGLUM02G00140, OGLUM03G07430, OGLUM12G03250,
OGLUM10G14100, OGLUM06G14400, OGLUM12G13760, OGLUM11G20170, OGLUM05G05030, OGLUM03G25690, OGLUM02G34590, OGLUM09G11180, OGLUM01G15410, OGLUM01G37860, OGLUM03G38450, OGLUM10G08220, OGLUM10G05390, OGLUM06G00590, OGLUM11G03290, OGLUM09G12320, OGLUM10G06310, OGLUM02G39270, OGLUM03G29310, OGLUM07G02080, OGLUM08G22310, OGLUM01G38430, OGLUM07G13900, OGLUM03G27210, OGLUM02G22220,
OGLUM08G08550, OGLUM08G03530, OGLUM04G01620, OGLUM06G10100, OGLUM01G36600, EPlOGLuG00000002296, OGLUM02G07840, OGLUM05G15180, EPlOGLuG00000003569, OGLUM07G23490, OGLUM02G27570, EPlOGLuG00000002942, OGLUM11G06850, OGLUM11G08900, OGLUM01G42080, OGLUM06G25080, OGLUM08G06130, EPlOGLuG00000002265, OGLUM11G10740, OGLUM07G23040, OGLUM11G15030, OGLUM10G19580, OGLUM02G10410, OGLUM03G01500, OGLUM05G02790,
OGLUM04G02350, OGLUM04G03730, OGLUM01G47130, OGLUM02G20960, EPlOGLuG00000001611, EPlOGLuG00000001901, OGLUM12G09740, OGLUM10G13370, OGLUM01G38800, OGLUM09G03710, OGLUM01G08250, EPlOGLuG00000000964, OGLUM10G18050, OGLUM12G21760, OGLUM01G46740, OGLUM10G10840, OGLUM07G13780, OGLUM10G12700, OGLUM10G05680, OGLUM10G18660, OGLUM12G21380, OGLUM03G28920, OGLUM11G14330, OGLUM03G19780, OGLUM10G18030,
OGLUM07G12370, OGLUM06G21430, OGLUM01G48900, OGLUM07G02330, OGLUM01G15060, OGLUM07G00870, OGLUM06G09030, OGLUM01G38980, OGLUM03G26590, OGLUM08G23590, OGLUM06G14100, OGLUM10G18340, OGLUM03G20740, OGLUM08G24000, OGLUM06G20240, OGLUM04G08740, OGLUM11G21640, OGLUM08G05940, OGLUM01G21030, OGLUM01G26120, OGLUM11G03410, OGLUM07G16940, OGLUM10G16790, OGLUM03G27330, OGLUM05G25330,
OGLUM02G17390, OGLUM07G14870, OGLUM12G08050, EPlOGLuG00000000159, OGLUM07G04810, OGLUM12G06780, OGLUM07G08790, OGLUM11G07880, OGLUM12G16030, OGLUM03G40340, OGLUM04G01880, OGLUM02G13710, OGLUM01G25160, OGLUM12G05890, OGLUM05G00110, OGLUM11G03160, EPlOGLuG00000001751, EPlOGLuG00000001013, OGLUM07G03740, OGLUM01G21090, OGLUM12G05450, OGLUM04G12440, OGLUM12G18670, EPlOGLuG00000000196, OGLUM12G21930,
OGLUM05G09940, OGLUM08G00520, EPlOGLuG00000000726, OGLUM11G11280, OGLUM06G27830, OGLUM01G28160, OGLUM11G19790, OGLUM01G47620, EPlOGLuG00000003245, OGLUM06G24480, OGLUM04G24520, OGLUM08G05310, OGLUM03G14970, OGLUM05G29020, OGLUM03G16340, OGLUM09G16680, OGLUM03G08530, OGLUM03G38790, OGLUM06G12330, OGLUM01G12940, OGLUM07G19540, OGLUM09G03430, OGLUM09G03970, EPlOGLuG00000001190, OGLUM03G36740,
EPlOGLuG00000003407, OGLUM11G17010, OGLUM02G22310, OGLUM06G17700, OGLUM01G05420, OGLUM08G21610, OGLUM04G02310, OGLUM06G26990, OGLUM04G30100, EPlOGLuG00000003177, EPlOGLuG00000002241, EPlOGLuG00000001229, OGLUM05G14500, OGLUM11G22270, OGLUM07G00070, EPlOGLuG00000001121, OGLUM11G08380, OGLUM07G26760, EPlOGLuG00000002702, OGLUM04G25380, OGLUM03G21490, OGLUM11G01310, OGLUM10G00060, OGLUM10G09630
